Fucose and Rhamnose Degradation (SMP0412494, PW424956)

Organism: Escherichia coli 536
Category: Metabolite Pathway / Metabolic
Propagated by homology from SMP0000846

Description:
In E. coli, L-fucose and L-rhamnose are metabolized through parallel pathways. The pathways converge after their corresponding aldolase reactions yielding the same products: lactaldehye. Proton symporter can facilitate the import of alpha-L-rhamnopyranose, methylpentose and beta-L-rhamnopyranose into cell for further metabolism, which allow E.coli to grow with carbon and energy. For alpha-L-rhamnopyranose, it is isomerized by a l-rhamnose mutarotase resulting in a beta-L-rhamnopyranose which is then isomerized into a keto-L-rhamnulose by a l-rhamnose isomerase. The keto-L-rhamnulose spontaneously changes into a L-rhamnulofuranose which is phosphorylated by a rhamnulokinase resulting in a L-rhamnulose 1-phosphate. This compound reacts with a rhamnulose-1-phosphate aldolase resulting in a dihydroxyacetone phosphate and a lactaldehyde. For beta-L-rhamnopyranose, it is isomerized by a L-fucose mutarotase resulting in a alpha-L-fucopyranose. This compound is then isomerized by an L-fucose isomerase resulting in a L-fuculose which in turn gets phosphorylated into an L-fuculose 1-phosphate through an L-fuculokinase. The compound L-fuculose 1-phosphate reacts with an L-fuculose phosphate aldolase through a dihydroxyacetone phosphate and a lactaldehyde. Two pathways can both be used for degrading L-lactaldehyde, which the aerobic pathway facilitates the conversion from L-lactic acid to pyruvic acid via L-lactate dehydrogenase, and the anaerobic pathway facilitates conversion from lactaldehyde to propane-1,2-diol via lactaldehyde reductase. Under aerobic conditions, L-lactaldehyde is oxidized in two steps to pyruvate, thereby channeling all the carbons from fucose or rhamnose into central metabolic pathways. Under anaerobic conditions, L-lactaldehyde is reduced to L-1,2-propanediol, which is secreted into the environment.

Proteins:
L-rhamnose-proton symporter; L-rhamnose mutarotase; L-rhamnose isomerase; Rhamnulokinase; Rhamnulose-1-phosphate aldolase; L-fuculose phosphate aldolase; L-fuculokinase; L-fucose isomerase; L-fucose mutarotase; Lactaldehyde dehydrogenase; Lactaldehyde reductase; L-lactate dehydrogenase [cytochrome]; Pyruvate dehydrogenase

Genes in the diagram:
rhaT, rhaM, rhaA, rhaB, rhaD, fucA, fucK, fucI, fucU, aldA, fucO, lldD

Compounds and other labels in the diagram:
(S)-lactaldehyde; (S)-Propane-1,2-diol; Adenosine diphosphate; Adenosine triphosphate; Dihydroxyacetone phosphate; Hydrogen Ion; keto-L-rhamnulose; L-fuculose; L-fuculose 1-phosphate; L-Lactic acid; L-rhamnulofuranose; L-rhamnulose 1-phosphate; NAD; NADH; oxidized electron acceptor; Pyruvic acid; Reduced acceptor; Water; α-L-fucopyranose; α-L-rhamnopyranose;  β-L-fucopyranose; β-L-rhamnopyranose

Reactions among these elements:
1. L-rhamnulose 1-phosphate => Dihydroxyacetone phosphate + (S)-lactaldehyde; enzyme: rhamnulose-1-phosphate aldolase
2. α-L-rhamnopyranose => β-L-rhamnopyranose; enzyme:  L-rhamnose mutarotase
3. β-L-rhamnopyranose => keto-L-rhamnulose; enzyme:  L-rhamnose isomerase
4. keto-L-rhamnulose => L-rhamnulofuranose
5.  β-L-fucopyranose => α-L-fucopyranose; enzyme: L-fucose mutarotase
6. α-L-fucopyranose => L-fuculose; enzyme: L-fucose isomerase
7. Adenosine triphosphate + L-fuculose => L-fuculose 1-phosphate + Adenosine diphosphate + Hydrogen Ion; enzyme: L-fuculokinase

References:
PMID 8346018, PMID 9278503, PMID 16738553, PMID 8396120, PMID 8230210, PMID 10852886, PMID 2553671, PMID 2664711, PMID 9367760, PMID 1917845, PMID 9097039